MapMan bin: Protein biosynthesis > organelle machinery > mitochondrial ribosome > large ribosomal subunit proteome > component mtRPL10 or psRPL10
Species: Fragaria vesca
Database: MapMan bin assignment (PLAZA 5.0)
Identifier: 17.7.1.1.10
Parent bin: Protein biosynthesis > organelle machinery > mitochondrial ribosome > large ribosomal subunit proteome

Genes assigned to this bin (1):
- FvH4_2g21340
